Organism: Trifolium pratense
Source: MapMan bin assignment (PLAZA 5.0)

Genes assigned to this bin (15):
TPR.G16885, TPR.G17435, TPR.G19155, TPR.G22418, TPR.G22421, TPR.G22422, TPR.G22424, TPR.G22425, TPR.G22430, TPR.G22722, TPR.G26013, TPR.G26014, TPR.G28211, TPR.G32141, TPR.G38701

MapMan bin: Nutrient uptake > metal homeostasis > iron > regulation > bHLH-IVa-class iron homeostasis regulator
Identifier: 25.4.2.1.7
Parent bin: Nutrient uptake > metal homeostasis > iron > regulation
